A KEGG organism pathway
Organism: Natronosalvus rutilus (Prokaryotes > Archaea > Methanobacteriota > Natronosalvus)
Derived from the reference map by orthology, which does not show that the pathway is active here.

Reactions:
- UDP-alpha-D-galactose <=> UDP-glucose. UDP-glucose <=> UDP-alpha-D-galactose (R00291, EC 5.1.3.2). Catalysed by UDP-glucose 4-epimerase: NGM29_00470, NGM29_05880, NGM29_07260.
- D-Galactonate => 2-Dehydro-3-deoxy-D-galactonate. D-Galactonate <=> 2-Dehydro-3-deoxy-D-galactonate + H2O (R03033, EC 4.2.1.140). Catalysed by gluconate/galactonate dehydratase: NGM29_12820, NGM29_14000.
- alpha-D-Glucose <=> alpha-D-Glucose 6-phosphate. ATP + alpha-D-Glucose <=> ADP + alpha-D-Glucose 6-phosphate (R01786, EC 2.7.1.2). Catalysed by glucokinase: NGM29_05530, NGM29_05875, NGM29_09250.
- D-Glucose 1-phosphate <=> alpha-D-Glucose 6-phosphate (R00959, EC 5.4.2.2). Catalysed by phosphomannomutase / phosphoglucomutase: glmM (NGM29_03955).

The pathway described above: Galactose metabolism - Natronosalvus rutilus
KEGG pathway sawl00052
Class: Metabolism > Carbohydrate metabolism
